Ethanolamine degradation in Arundinibacter roseus

Class: Amine and polyamine degradation. Proteins placed by automatic annotation (unreviewed entries).

Member: ethanolamine ammonia-lyase (EC 4.3.1.7). Genes: eutB (EZE20_13640, A0A4R4K955), eutC (EZE20_13635, A0A4R4KB69)
  ethanolamine = acetaldehyde + NH4(+) [RHEA:15313]
